Pathway: Carotenoid biosynthesis - Cupriavidus sp. USMAHM13
KEGG pathway ccup00906
Organism: Cupriavidus sp. USMAHM13 (Prokaryotes > Bacteria > Betaproteobacteria > Cupriavidus)
Projected from a reference pathway through KEGG orthologs, so not all of it need apply to this organism.
Class: Metabolism > Metabolism of terpenoids and polyketides

## Reactions
  Geranylgeranyl diphosphate => Prephytoene diphosphate. 2 Geranylgeranyl diphosphate <=> Diphosphate + Prephytoene diphosphate (R02065, EC 2.5.1.32). Catalysed by 15-cis-phytoene synthase: BKK81_11630.
  Prephytoene diphosphate => 15-cis-Phytoene. Prephytoene diphosphate <=> Diphosphate + 15-cis-Phytoene (R04218, EC 2.5.1.32). Catalysed by 15-cis-phytoene synthase: BKK81_11630.
  Prephytoene diphosphate => 15-cis-Phytoene. Prephytoene diphosphate <=> all-trans-Phytoene + Diphosphate (R07270, EC 2.5.1.32). Catalysed by 15-cis-phytoene synthase: BKK81_11630.
